Organism: Rhodococcus tukisamuensis. Proteins placed by automatic annotation (unreviewed entries).

Member: beta-ketoacyl-[acyl-carrier-protein] synthase III (EC 2.3.1.180). Genes: fabH (SAMN05444580_103230, A0A1G6SQF2), fabH (SAMN05444580_103297, A0A1G6SW32)
  malonyl-[ACP] + acetyl-CoA + H(+) = 3-oxobutanoyl-[ACP] + CO2 + CoA [RHEA:12080]
Other members. Genes: acpP (SAMN05444580_10639, A0A1G6X201)

Pathway: fatty acid biosynthesis (lipid metabolism) in Rhodococcus tukisamuensis.
